Organism: Marchantia polymorpha subsp. ruderalis. Proteins placed by automatic annotation (unreviewed entries).

Sub-pathway: UDP-alpha-D-glucuronate from UDP-alpha-D-glucose
Step 1 of 1: UDP-glucose 6-dehydrogenase (EC 1.1.1.22). Genes: AXG93_115s1910 (A0A176W5Y9), AXG93_115s1920 (A0A176W7A5)
  UDP-alpha-D-glucose + 2 NAD(+) + H2O = UDP-alpha-D-glucuronate + 2 NADH + 3 H(+) [RHEA:23596]

Pathway: UDP-alpha-D-glucuronate biosynthesis (nucleotide-sugar biosynthesis) in Marchantia polymorpha subsp. ruderalis.
